Glycerophospholipid metabolism in Pyrobaculum arsenaticum

Class: Membrane lipid metabolism. Proteins placed by automatic annotation (unreviewed entries).

Member: sn-glycerol-1-phosphate dehydrogenase (EC 1.1.1.261). Genes: egsA (HC235_09980, A0A7L4PBY4)
  sn-glycerol 1-phosphate + NADP(+) = dihydroxyacetone phosphate + NADPH + H(+) [RHEA:21416]
  sn-glycerol 1-phosphate + NAD(+) = dihydroxyacetone phosphate + NADH + H(+) [RHEA:21412]
Member: phosphoglycerol geranylgeranyltransferase (EC 2.5.1.41). Genes: HC235_10155 (A0A7L4PFN1)
  sn-glycerol 1-phosphate + (2E,6E,10E)-geranylgeranyl diphosphate = sn-3-O-(geranylgeranyl)glycerol 1-phosphate + diphosphate [RHEA:23404]
Member: CDP-2,3-bis-(O-geranylgeranyl)-sn-glycerol synthase (EC 2.7.7.67). Genes: carS (HC235_09610, A0A7L4PE86)
  2,3-bis-O-(geranylgeranyl)-sn-glycerol 1-phosphate + CTP + H(+) = CDP-2,3-bis-O-(geranylgeranyl)-sn-glycerol + diphosphate [RHEA:25690]
